Pathway: Bacterial chemotaxis - Vibrio furnissii
KEGG pathway vfu02030
Organism: Vibrio furnissii (Prokaryotes > Bacteria > other Gammaproteobacteria > Vibrio)
Projected from a reference pathway through KEGG orthologs, so not all of it need apply to this organism.
Class: Cellular Processes > Cell motility

Interactions and regulation (reference wiring, genes placed by orthology)
Key: -> activation, -| inhibition, => induced expression, =| repressed expression, --- binding, -+- dissociation, ..> indirect effect, -/- lost interaction, ... state change.
vfu_B00983 [cheA]/vfu_A01256 [cheA] -> vfu_B00984 [cheY]/vfu_A01795 [cheY]/vfu_A01254 [cheY]; vfu_B00977 [cheB]/vfu_A01257 [cheB]; vfu_A01326 [cheV] group (vfu_A01326 [cheV], vfu_B00759 [cheV], vfu_A01118 [cheV], vfu_A02065 [cheV]) (phosphorylation)
vfu_B00977 [cheB]/vfu_A01257 [cheB] -> vfu_B01228 [mcp] group (vfu_B01228 [mcp], vfu_A00028 [mcp], vfu_A01421 [mcp], vfu_B00943 [mcp], vfu_B00963 [mcp], vfu_A02364 [mcp], vfu_A02376 [mcp], vfu_A02406 [mcp], vfu_B00976 [mcp], vfu_B00980 [mcp], vfu_B00998 [mcp], vfu_B01032 [mcp], vfu_B00142 [mcp], vfu_B01069 [mcp], vfu_A00790 [mcp], vfu_A02561 [mcp], vfu_A00855 [mcp], vfu_A01727 [mcp], vfu_B00303 [mcp], vfu_A01762 [mcp], vfu_A01770 [mcp], vfu_A00073 [mcp], vfu_B01343 [mcp], vfu_A00157 [mcp], vfu_A01863 [mcp], vfu_B00459 [mcp], vfu_B00502 [mcp], vfu_B01393 [mcp], vfu_A00190 [mcp], vfu_A02798 [mcp], vfu_B00530 [mcp], vfu_B00580 [mcp], vfu_B00627 [mcp], vfu_B01503 [mcp], vfu_A01158 [mcp], vfu_A02034 [mcp], vfu_A02087 [mcp], vfu_B00692 [mcp], vfu_A02131 [mcp], vfu_A02229 [mcp], vfu_B00809 [mcp]); vfu_B01207 [aer]/vfu_B00297 [aer] (demethylation, inhibition)
vfu_B01207 [aer]/vfu_B00297 [aer] -> the complex of vfu_B00981 [cheW] group (vfu_B00981 [cheW], vfu_B00982 [cheW], vfu_A01259 [cheW], vfu_A01260 [cheW]) + vfu_B00983 [cheA]/vfu_A01256 [cheA]
vfu_B01228 [mcp] group -> the complex of vfu_B00981 [cheW] group + vfu_B00983 [cheA]/vfu_A01256 [cheA]
vfu_B00984 [cheY]/vfu_A01795 [cheY]/vfu_A01254 [cheY] ..> the complex of vfu_A01399 [fliN]/vfu_A02268 [fliN]/vfu_A01198 [fliN] + vfu_A01197 [fliM] + vfu_A01406 [fliG]/vfu_A02250 [fliG]/vfu_A01191 [fliG]
the complex of vfu_A01399 [fliN]/vfu_A02268 [fliN]/vfu_A01198 [fliN] + vfu_A01197 [fliM] + vfu_A01406 [fliG]/vfu_A02250 [fliG]/vfu_A01191 [fliG] ..> the complex of vfu_A01385 [motA]/vfu_A02693 [motA]/vfu_A02233 [motA] + vfu_A01384 [motB]/vfu_A02692 [motB]/vfu_A02232 [motB]
vfu_B00978 [cheD] -> vfu_B01228 [mcp] group; vfu_B01207 [aer]/vfu_B00297 [aer]
vfu_B00979 [cheR]/vfu_A01119 [cheR] -> vfu_B01228 [mcp] group; vfu_B01207 [aer]/vfu_B00297 [aer] (methylation, inhibition)
vfu_A01255 [cheZ] -| vfu_B00984 [cheY]/vfu_A01795 [cheY]/vfu_A01254 [cheY] (dephosphorylation)
vfu_A03141 [cheX] -| vfu_B00984 [cheY]/vfu_A01795 [cheY]/vfu_A01254 [cheY] (dephosphorylation)
vfu_A01399 [fliN]/vfu_A02268 [fliN]/vfu_A01198 [fliN] -| vfu_B00984 [cheY]/vfu_A01795 [cheY]/vfu_A01254 [cheY] (dephosphorylation)
Maltose -> vfu_B01262 [malE]
D-Ribose -> vfu_B01198 [rbsB]
D-Galactose -> vfu_A01803 [mglB]

Genes
vfu_B01228: hypothetical methyl-accepting chemotaxis transmembrane protein [K03406]
vfu_A00028: methyl-accepting chemotaxis protein [K03406]
vfu_A01421: methyl-accepting chemotaxis protein [K03406]
vfu_B00943: methyl-accepting chemotaxis sensory transducer [K03406]
vfu_B00963: methyl-accepting chemotaxis protein [K03406]
vfu_A02364: methyl-accepting chemotaxis protein [K03406]
vfu_A02376: methyl-accepting chemotaxis protein [K03406]
vfu_A02406: methyl-accepting chemotaxis protein [K03406]
vfu_B00976: methyl-accepting chemotaxis protein [K03406]
vfu_B00980: Methyl-accepting chemotaxis protein [K03406]
vfu_B00998: methyl-accepting chemotaxis protein [K03406]
vfu_B01032: Methyl-accepting chemotaxis protein [K03406]
vfu_B00142: methyl-accepting chemotaxis protein [K03406]
vfu_B01069: methyl-accepting chemotaxis protein [K03406]
vfu_A00790: methyl-accepting chemotaxis protein [K03406]
vfu_A02561: methyl-accepting chemotaxis protein [K03406]
vfu_A00855: methyl-accepting chemotaxis protein [K03406]
vfu_A01727: methyl-accepting chemotaxis protein [K03406]
vfu_B00303: methyl-accepting chemotaxis protein [K03406]
vfu_A01762: methyl-accepting chemotaxis protein [K03406]
vfu_A01770: methyl-accepting chemotaxis protein [K03406]
vfu_A00073: methyl-accepting chemotaxis protein [K03406]
vfu_B01343: chemotaxis sensory transducer [K03406]
vfu_A00157: methyl-accepting chemotaxis protein [K03406]
vfu_A01863: methyl-accepting chemotaxis protein [K03406]
vfu_B00459: methyl-accepting chemotaxis protein [K03406]
vfu_B00502: histidine kinase/response regulator hybrid protein [K03406]
vfu_B01393: methyl-accepting chemotaxis protein [K03406]
vfu_A00190: methyl-accepting chemotaxis protein [K03406]
vfu_A02798: methyl-accepting chemotaxis protein (McpB) [K03406]
vfu_B00530: methyl-accepting chemotaxis protein [K03406]
vfu_B00580: methyl-accepting chemotaxis protein [K03406]
vfu_B00627: Methyl-accepting chemotaxis protein [K03406]
vfu_B01503: methyl-accepting chemotaxis sensory transducer [K03406]
vfu_A01158: methyl-accepting chemotaxis protein [K03406]
vfu_A02034: hypothetical chemotaxis transducer [K03406]
vfu_A02087: methyl-accepting chemotaxis protein [K03406]
vfu_B00692: methyl-accepting chemotaxis protein [K03406]
vfu_A02131: methyl-accepting chemotaxis sensory transducer with Pas/Pac sensor [K03406]
vfu_A02229: methyl-accepting chemotaxis protein [K03406]
vfu_B00809: methyl-accepting chemotaxis protein [K03406]
vfu_B01207: methyl-accepting chemotaxis protein [K03776]
vfu_B00297: methyl-accepting chemotaxis protein [K03776]
vfu_B01262: maltose ABC transporter, periplasmic maltose-binding protein [K10108]
vfu_B01198: ribose ABC transporter, periplasmic D-ribose-binding protein [K10439]
vfu_A01803: D-galactose/D-glucose ABC transporter, periplasmic D-galactose/D-glucose-binding protein [K10540]
vfu_B00983: chemotaxis protein CheA [K03407; EC 2.7.13.3]
vfu_A01256: Chemotaxis protein [K03407; EC 2.7.13.3]
vfu_B00981: Chemotaxis signal transduction protein [K03408]
vfu_B00982: purine-binding chemotaxis protein CheW [K03408]
vfu_A01259: hypothetical protein [K03408]
vfu_A01260: purine-binding chemotaxis protein CheW [K03408]
vfu_B00984: chemotaxis protein CheY [K03413]
vfu_A01795: hypothetical chemotaxis protein CheY [K03413]
vfu_A01254: chemotaxis protein CheY [K03413]
vfu_A01255: chemotaxis protein CheZ [K03414]
vfu_A03141: hypothetical protein [K03409]
vfu_B00977: protein-glutamate methylesterase CheB [K03412; EC 3.1.1.61, 3.5.1.44]
vfu_A01257: protein-glutamate methylesterase CheB [K03412; EC 3.1.1.61, 3.5.1.44]
vfu_A01326: chemotaxis protein CheV [K03415]
vfu_B00759: chemotaxis protein CheV, hypothetical [K03415]
vfu_A01118: chemotaxis protein CheV [K03415]
vfu_A02065: chemotaxis protein CheV [K03415]
vfu_B00978: chemotaxis protein CheD, hypothetical [K03411; EC 3.5.1.44]
vfu_B00979: chemotaxis protein methyltransferase CheR [K00575; EC 2.1.1.80]
vfu_A01119: chemotaxis methyltransferase CheR [K00575; EC 2.1.1.80]
vfu_A01406: flagellar motor switch protein G [K02410]
vfu_A02250: flagellar motor switch protein G [K02410]
vfu_A01191: flagellar motor switch protein G [K02410]
vfu_A01197: flagellar motor switch protein FliM [K02416]
vfu_A01399: Flagellar motor switch/type III secretory pathway protein [K02417]
vfu_A02268: hypothetical flagellar motor switch protein [K02417]
vfu_A01198: flagellar motor switch protein [K02417]
vfu_A01385: flagellar motor protein MotA [K02556]
vfu_A02693: flagellar motor protein PomA [K02556]
vfu_A02233: MotA/TolQ/ExbB proton channel [K02556]
vfu_A01384: lateral flagellar motor protein B [K02557]
vfu_A02692: sodium-driven polar flagellar protein [K02557]
vfu_A02232: chemotaxis LafU protein [K02557]
